Glycoside Hydrolase family GH11
===============================

CAZy family.
Mechanism: Retaining e
Clan: GH-C
3D Structure Status: β-jelly roll
Catalytic Nucleophile/Base: Glu (experimental)
Catalytic Proton Donor: Glu (experimental)
Note: formerly known as cellulase family G

Activities (name, then the residues and bonds around the reacting bond, then the reactant):
EC 3.2.1.8: xylan endo-b-1,4-xylosidase bDXylp 1,4 bDXylp 1,4 bDXylp 1,4 bDXylp H2O
EC 3.2.1.37: xylan exo-b-1,4-xylosidase [bDXylp 1,4 bDXylp 1,4 bDXylp H2O
Characterized enzymes:
xylanase (Xyn6; Huta_1961), EC 3.2.1.8 - Halorhabdus utahensis DSM 12940; GenBank ACV12129.1; UniProt C7NT54
xylanase (Xyn7; Huta_1962), EC 3.2.1.8 - Halorhabdus utahensis DSM 12940; GenBank ACV12130.1; UniProt C7NT55
bimodular β-xylanase (Xyn2083; Clocl_2083), EC 3.2.1.8 - Acetivibrio clariflavus DSM 19732; GenBank AEV68680.1; UniProt G8LWL2
acetylxylan esterase (XynA/U; CtCE4; Cthe_2972) (Xyn11A), EC 3.2.1.8 - Acetivibrio thermocellus ATCC 27405; GenBank ABN54169.1; UniProt A3DJP0
xylanase A or U / acetylxylan esterase (XynA;XynU;CtCE4;LX4) (Xyn11A), EC 3.2.1.8 - Acetivibrio thermocellus F1 / YS; GenBank AAC04579.1; UniProt O52780, O87119
xylanase (DIU60_09020) (Xyn11A), EC 3.2.1.8 - Actinomycetes bacterium; GenBank PZN45477.1; UniProt A0A2W4QIY3; PDB 7EO6
xylanase (BaGH11), EC 3.2.1.8 - Bacillus altitudinis SRL571; GenBank WP_008346560.1
xylanase (XynA), EC 3.2.1.8 - Bacillus amyloliquefaciens CH51; GenBank ADK92885.1; UniProt E0YL13
endo-β-1,4-xylanase (Xyn11), EC 3.2.1.8 - Bacillus licheniformis I5; GenBank ABF61784.1; UniProt A5H0S3
xylanase (Xyn11), EC 3.2.1.8 - Bacillus licheniformis MS5-14; GenBank ACF05486.1; UniProt B5SYI8
xylanase (XynA;BaLi_c05970), EC 3.2.1.8 - Bacillus paralicheniformis ATCC 9945a; GenBank AGN35000.1
xylanase A (XynA), EC 3.2.1.8 - Bacillus pumilus; GenBank AAS18312.1; UniProt P00694, Q5EFR9, Q8RMN7
β-xylanase (XynA), EC 3.2.1.8 - Bacillus pumilus ARA; GenBank ADK27486.1; UniProt E2IHA1
xylanase (XylP), EC 3.2.1.8 - URL Bacillus pumilus HY-20; GenBank ACU56779.1; UniProt C8CB65
endo-β-1,4-xylanase (Xyl;Xyl687), EC 3.2.1.8 - Bacillus pumilus MK001; GenBank AFK33222.1; UniProt I3RYY0
xylanase, EC 3.2.1.8 - Bacillus pumilus PJ19; GenBank ABI93796.1; UniProt Q06RH9
xylanase (XynA), EC 3.2.1.8 - Bacillus pumilus XY1; GenBank ABM54186.1; UniProt P00694, Q5EFR9
endo-β-1,4-xylanase A (XynA;XynB), EC 3.2.1.8 - Bacillus sp. (in: firmicutes); GenBank AAD10834.1; UniProt Q9ZB36
xylanase J (XynJ), EC 3.2.1.8 - Bacillus sp. 41M-1; GenBank BAA82316.1; UniProt Q9RC94; PDB 2DCJ, 2DCK, 6KJL, 6KKA
endo-β-1,4-xylanase A (XynA;XG), EC 3.2.1.8 - Bacillus sp. BP-7; GenBank CAD60654.1; UniProt Q84F19
xylanase (XynHB), EC 3.2.1.8 - Bacillus sp. HBP8; GenBank AAX54695.1; UniProt Q58G72
xylanase (ATBXYL-C;XylC1;XylC2;XylC3), EC 3.2.1.8 - Bacillus sp. NCL 87-6-10; GenBank AEP40124.1; UniProt G4XQJ9, G4XQK0, G4XQK1, Q7SIE3; PDB 2F6B
xylanase (Xyn11A-LC) (Xyn11A), EC 3.2.1.8 - Bacillus sp. SN5; GenBank AGL92443.1; UniProt V9NCQ7; PDB 4IXL
xylanase S (XynS), EC 3.2.1.8 - URL Bacillus sp. YA-14; GenBank CAA41783.1; UniProt Q59256
xylanase (XynY), EC 3.2.1.8 - URL Bacillus sp. YA-335; GenBank CAA41784.1; UniProt Q59257
xylanase, EC 3.2.1.8 - Bacillus sp. YJ6; GenBank ACR47980.1; UniProt C5MTD6
xylanase, EC 3.2.1.8 - Bacillus subtilis AK1; GenBank ABA64459.1; UniProt Q3HLJ4
β-1,4-xylanase (XylA), EC 3.2.1.8 - Bacillus subtilis AMX-4; GenBank ACT79298.1; UniProt C7F433
endoxylanase, EC 3.2.1.8 - Bacillus subtilis AQ1; GenBank ACV40160.1; UniProt D7F2D8
xylanase, EC 3.2.1.8 - Bacillus subtilis B230 Q7SID8 1IGO[A]
xylanase (halotolerant) (partial), EC 3.2.1.8 - Bacillus subtilis cho40; GenBank ADN03187.1; UniProt E0YTQ6
xylanase (LC9; XynLC9), EC 3.2.1.8 - Bacillus subtilis Lucky9; GenBank ANC94865.1; UniProt A0A172MAU1
endo-β-1,4-xylanase (XylB), EC 3.2.1.8 - Bacillus subtilis MW10; GenBank AAZ17393.1; UniProt P18429, Q45VU1
xylanase (Xyl), EC 3.2.1.8 - Bacillus subtilis R5 / Bacillus subtilis M015; GenBank BAH28803.1; UniProt B9ZZN9
xylanase A (XynA; BsxA; BsXynA; BsXyn11A; BSU18840) (Xyn11A), EC 3.2.1.8 - Bacillus subtilis subsp. subtilis str. 168; GenBank CAB13776.1; UniProt A0A6M4JHE2, P18429, Q59254, Q8RMN9; PDB 1AXK, 1XXN, 2B45, 2B46, 2DCY, 2DCZ, 2QZ3, 2Z79, 3EXU, 5K9Y
xylanase (XyA), EC 3.2.1.8 - Bacillus velezensis RB.IBE29; GenBank BES79751.1
xylanase (XylB8), EC 3.2.1.8 - bacterium enrichment culture clone Xyl8B8; GenBank AFH35005.1; UniProt H9ZGD1
xylanase (Calkro_0081) (Xyn11A), EC 3.2.1.8 - Caldicellulosiruptor kronotskyensis 2002; GenBank ADQ44997.1; UniProt E4SCE2
xylanase (XynA;Ca_GH11), EC 3.2.1.8 - Caldicellulosiruptor sp. F32; GenBank AFO70072.1; UniProt I7DIS4
xylanase D (XynD), EC 3.2.1.8 - Caldicellulosiruptor sp. Rt69B.1; GenBank CAE84532.1; UniProt O52375
xylanase D / 11A (XynD;XylD;Xyl11A) (Xyn11A), EC 3.2.1.8 - Cellulomonas fimi 221; GenBank CAA54145.1; UniProt P54865
endo-β-1,4-xylanase (XynI) (fragment), EC 3.2.1.8 - Cellulomonas flavigena CDBB-531; GenBank CAH03685.3; UniProt Q14ST6, Q9AG99
xylanase (XIB;XylXib;ClXyn11A) (Xyn11A), EC 3.2.1.8 - Cellulomonas flavigena CDBB-531; GenBank CAJ57849.1; UniProt A2AWV8
xylanase D / 11B (CJA_3762) (Xyn11B), EC 3.2.1.8 - Cellvibrio japonicus Ueda107; GenBank ACE85524.1; UniProt B3PIN0, Q8VP72
xylanase E / 11A (XynE; XYLE; CJA_3763) (Xyn11A), EC 3.2.1.8 - Cellvibrio japonicus Ueda107; GenBank ACE84179.1; UniProt B3PIN1, Q59674
xylanase A (XynA; XYLA), EC 3.2.1.8 - Cellvibrio mixtus ATCC 12120; GenBank CAA88761.1; UniProt Q59300
endo-β-1,4-xylanase, EC 3.2.1.8 - Clostridium beijerinckii G117; GenBank AIO05795.1; UniProt A0A088SQN4
xylanase A (XynA; Clocel_2295), EC 3.2.1.8 - Clostridium cellulovorans 743B; GenBank AAN32825.1; UniProt D9SP57, Q8GH59
xylanase B (XynB), EC 3.2.1.8 - Clostridium saccharobutylicum P262; GenBank AAA23287.1; UniProt P17137
xylanase 11A (Xyn11A), EC 3.2.1.8 - Cytobacillus firmus; GenBank AAQ83579.1; UniProt Q6U894
xylanase (Xyn11A), EC 3.2.1.8 - Cytobacillus firmus K-1; GenBank AAQ14588.1; UniProt Q71S35
β-xylosidase B (XynB-DT; DICTH_1968), EC 3.2.1.8 - Dictyoglomus thermophilum H-6-12; GenBank ACI19073.1
xylanase B (XynB; XynB3; 229B; Xyn5), EC 3.2.1.8 - Dictyoglomus thermophilum RT46B.1; GenBank AAC46361.1; UniProt P77853; PDB 1F5J
Fisuc_2442 / FSU_3006, EC 3.2.1.8 - Fibrobacter succinogenes subsp. succinogenes S85; GenBank ACX76028.1; UniProt C9RLL3
xylanase C (XynC;Fisuc_0362;FSU_0777) (Xyn11C), EC 3.2.1.8 - Fibrobacter succinogenes subsp. succinogenes S85; GenBank AAA21848.1; UniProt P35811
xylanase A (XynA), EC 3.2.1.8 - Geobacillus stearothermophilus 236; GenBank AAB72117.1; UniProt P45705
xylanase (BH0899) (Xyn11A), EC 3.2.1.8 - Halalkalibacterium halodurans C-125; GenBank BAB04618.1; UniProt Q9KEF3
endo-1,4-β-xylanhydrolase (XynNt; Xyn1) (Xyn11A), EC 3.2.1.8 - Halalkalibacterium halodurans MIR32; GenBank AAO12276.1; UniProt Q79MJ7, Q9KEF3
endo-β-1,4-xylanase (XynE; HHT355_1576), EC 3.2.1.8 - Herbinix hemicellulosilytica; GenBank CRZ34777.1; UniProt A0A0H5SGZ4
endo-β-1,4-xylanase (XynF; HHT355_0285), EC 3.2.1.8 - Herbinix hemicellulosilytica; GenBank CRZ33495.1; UniProt A0A0H5SEM7
xylanase A (XynA), EC 3.2.1.8 - Hominimerdicola alba; GenBank AAA85198.1; UniProt Q52644
xylanase B (XynB), EC 3.2.1.8 - Hominimerdicola alba; GenBank BAB39493.1; UniProt Q9AJB4
endo-β-1,4-xylanase 11D (Xyn11D), EC 3.2.1.8 - Hominimerdicola alba 8; GenBank AEE64769.1; UniProt F6LP81
endo-β-1,4-xylanase 11E (Xyn11E), EC 3.2.1.8 - Hominimerdicola alba 8; GenBank AEE64770.1; UniProt E9SA77
endo-β-1,4-xylanase 11F (Xyn11F), EC 3.2.1.8 - Hominimerdicola alba 8; GenBank AEE64771.1; UniProt E9S8N5
xylanase (XynB;KSE_59480), EC 3.2.1.8 - Kitasatospora setae KM-6054; GenBank BAJ31718.1; UniProt E4N0N4
β-xylanase (Cphy_2105), EC 3.2.1.8 - Lachnoclostridium phytofermentans ISDg; GenBank ABX42471.1; UniProt A9KJ59
endo-β-1,4-xylanase (Xyn11Nx), EC 3.2.1.8 - Nesterenkonia xinjiangensis YIM 70097 / CCTCC AA001025; GenBank ACY70399.1; UniProt D1KJJ7
xylanase A (XlnA;BcX), EC 3.2.1.8 - Niallia circulans; GenBank AAS31723.1; UniProt P09850, P18429, Q8RMN8; PDB 1BCX, 1BVV, 1C5H, 1C5I, 1HV0, 1HV1, 1XNB, 1XNC, 2B42, 2BVV, 3HD8, 3LB9, 3VZJ, 3VZK, 3VZL, 3VZM, 3VZN, 3VZO, 8QXY, 8QXZ, 8QY0, 8QY1, 8QY2, 8QY3, 8R85, 8R86, 9M42
xylanase (Xyn11E), EC 3.2.1.8 - Paenibacillus barcinonensis BP-23; GenBank AHC74025.1; UniProt V9TXH2
xylanase X (XylX), EC 3.2.1.8 - Paenibacillus campinasensis BL11; GenBank ABB77852.1; UniProt Q2I6W5
xylanase (XynG1-1;XynG1-1b43;XynG1-1b43cc16), EC 3.2.1.8 - Paenibacillus campinasensis G1-1 / CGMCC 5023; GenBank AEI54132.1; UniProt F8UMP6, M4N7N5, M4N7S8
xylanase (XynNTU), EC 3.2.1.8 - Paenibacillus campinasensis NTU-11; GenBank QXF28299.1
xylanase 11A (Xyn11A), EC 3.2.1.8 - Paenibacillus curdlanolyticus B-6; GenBank ADB54799.1; UniProt D3GKE3
endo-β-1,4-xylanase (Xyn), EC 3.2.1.8 - Paenibacillus polymyxa PPL-3; GenBank ADK47978.1; UniProt E1AHZ6
xylanase A (XynA), EC 3.2.1.8 - Paenibacillus sp. DG-22; GenBank ABI96991.1; UniProt A4GG22
endo-xylanase (Xyn1), EC 3.2.1.8 - URL Paenibacillus sp. HY8; GenBank ABD66557.1; UniProt A3QRI7
endo-β-1,4-xylanase (partial) (Xyl11D), EC 3.2.1.8 - Paenibacillus sp. ICGEB2008 / MTCC 5639; GenBank AEB00656.1; UniProt G0YA74
β-xylanase (Xyn; Xyn11; Pjdr2_4664), EC 3.2.1.8 - Paenibacillus sp. JDR-2; GenBank ACT03278.1; UniProt C6D8U8
xylanase A (XynA), EC 3.2.1.8 - Paenibacillus sp. KCTC8848P; GenBank AAG23526.1; UniProt Q9F9B9
xylanase 1 (Xyn1), EC 3.2.1.8 - Paenibacillus sp. W-61; GenBank BAE93061.1; UniProt Q1XGE6
endo-β-1,4-xylanase (Xyn157), EC 3.2.1.8 - Paenibacillus sp. XP01; GenBank WP_236414105.1
β-1,4-xylanase (XynB; GH11XynB; AMS66_16445), EC 3.2.1.8 - Paenibacillus xylanivorans; GenBank KOY15336.1; UniProt A0A0M9BNX9; PDB 7KV0
endo-1,4-β-xylanase T (XynT) (Xyn11A), EC 3.2.1.8 - Pseudobutyrivibrio xylanivorans TYPE STRAIN: MZ5; GenBank CAD65888.2; UniProt P83513
β-1,4-xylanase (AxnA), EC 3.2.1.8 - Pseudomonas sp. ND137; GenBank BAB79287.1; UniProt Q8VUT4
xylanase (P32a,Ccel_0750) (Xyn11A), EC 3.2.1.8 - Ruminiclostridium cellulolyticum H10; GenBank ACL75128.1; UniProt B8I7X1
xylanase (GH11A-CE;RUM_23130) (Xyn11A), EC 3.2.1.8 - Ruminococcus champanellensis 18P13 = JCM 17042; GenBank CBL18305.1; UniProt D4LFB0
xylanase A (XynA), EC 3.2.1.8 - Ruminococcus flavefaciens 17; GenBank AAS31752.1; UniProt P29126
bimodular xylanase D / lichenase (XynD), EC 3.2.1.8 - Ruminococcus flavefaciens 17; GenBank AAB26620.1; UniProt Q53317, Q9S310
xylanase (BadX;Xyl11), EC 3.2.1.8 - Salipaludibacillus agaradhaerens AC13; GenBank CAB42305.1; UniProt Q7SIE2, Q7SIE3; PDB 1H4G, 1H4H, 1QH6, 1QH7
xylanase (XlnC; GCM10018777_00010), EC 3.2.1.8 - Streptomyces albogriseolus JCM 4536 / MS9; GenBank GHF93985.1
xylanase (XSC738; SCO0105; SCJ11.34c), EC 3.2.1.8 - Streptomyces coelicolor A3(2); GenBank CAB52919.1; UniProt Q9RI72
xylanase (XlnB;SCO2292), EC 3.2.1.8 - Streptomyces coelicolor A3(2); GenBank CAB61738.1; UniProt Q9RKN6
xylanase B (XlnB;XlnB1;XlnB2), EC 3.2.1.8 - Streptomyces lividans 1326; GenBank AAC06114.2; UniProt P26515; PDB 5EJ3
xylanase C (XlnC), EC 3.2.1.8 - Streptomyces lividans 1326; GenBank AAA26836.1; UniProt P26220
xylanase TB (XynB;XynTB) (partial), EC 3.2.1.8 - Streptomyces olivaceoviridis A1; GenBank ABF02144.1; UniProt A4K8J7
β-xylanase (SoXyn11B), EC 3.2.1.8 - Streptomyces olivaceoviridis E-86; GenBank BCL01310.1; UniProt A0A7G1MBT0; PDB 7DFM, 7DFN, 7DFO
xylanase (Gxyn1;GXYN;SoxB), EC 3.2.1.8 - Streptomyces olivaceoviridis E-86; GenBank CAC19491.1; UniProt Q9EW89
xylanase (XynA), EC 3.2.1.8 - Streptomyces rameus L2001; GenBank AFW21197.1; UniProt K7UAM8
xylanase, EC 3.2.1.8 - Streptomyces sp. EC3; GenBank CAA56935.1; UniProt Q56013
endo-β-1,4-xylanase (XynS1), EC 3.2.1.8 - Streptomyces sp. J103; GenBank QWT28929.1; UniProt A0A8F2E510
xylobiose-producing xylanase (XynBS27), EC 3.2.1.8 - Streptomyces sp. S27; GenBank ACF57948.1; UniProt D1FNQ6
xylanase (Xyl1), EC 3.2.1.8 - Streptomyces sp. S38; GenBank CAA67143.1; UniProt Q59962; PDB 1HIX
xylanase (XynBS9), EC 3.2.1.8 - Streptomyces sp. S9; GenBank ACF57947.1; UniProt D7EZJ3
endo-β-1,4-xylanase (XynSW1), EC 3.2.1.8 - Streptomyces sp. SWU10; GenBank BAK39579.1; UniProt F7J663
xylanase (XynSW3), EC 3.2.1.8 - Streptomyces sp. SWU10; GenBank BAK53483.1; UniProt F8WSY7
xylanase II (StXII), EC 3.2.1.8 - Streptomyces thermoviolaceus OPC-520; GenBank BAA19778.1; UniProt Q76BV2
endoxylanase (StxI;STX I) (fragment), EC 3.2.1.8 - Streptomyces thermovulgaris NTU-88; GenBank ABF72145.1; UniProt B2KJ43
xylanase (SvxA), EC 3.2.1.8 - Streptomyces viridosporus T7A; GenBank AAF09501.1; UniProt Q9RMH9
endo-β-1,4-xylanase (XynC; TsaGH11; Tsac_0897), EC 3.2.1.8 - Thermoanaerobacterium saccharolyticum JW/SL-YS485; GenBank AFK85913.1; UniProt I3VTR8; PDB 23AC, 8IH0, 8IH1, 8X1D, 8YEA, 8YYN, 8YYO
xylanase (Xyn4; Theco_0781), EC 3.2.1.8 - Thermobacillus composti KWC4; GenBank AGA56981.1; UniProt L0EBB6
xylanase (Xyl11; Xyl20; Tx-Xyn; TxXYN; Tx-Xyl; Tx-Xyn11; G11; Xyn3), EC 3.2.1.8 - Thermobacillus xylanilyticus D3; GenBank CAJ87325.1; UniProt Q14RS0
endo-β-1,4-xylanase (Xyl11;TfGH11), EC 3.2.1.8 - Thermobifida fusca NTU22; GenBank AAV64879.1; UniProt Q5RZ98; PDB 3ZSE
xylanase 11A (XynA; TfxA; Xyn8; Tfu_1213) (Xyl11A = Xyn11A), EC 3.2.1.8 - Thermobifida fusca YX; GenBank AAA21480.1; UniProt Q47QL8, Q56265
endo-β-1,4-xylanase (ThXyn11A;Xyn11-1) (Xyn11A), EC 3.2.1.8 - Thermobifida halotolerans YIM 90462; GenBank AEH04392.1; UniProt I3NRT9
xylanase (XynA;XylA), EC 3.2.1.8 - Thermoclostridium stercorarium F-9; GenBank BAA02584.1; UniProt P33558
xylanase A (XynA) (Xyn11A), EC 3.2.1.8 - Thermoclostridium stercorarium NCIMB 11754; GenBank CAD48307.1; UniProt Q8GJ44
xylanase 11A (Xyn11A; XynA; Cst_c19320), EC 3.2.1.8 - Thermoclostridium stercorarium subsp. stercorarium DSM 8532; GenBank AGI39894.1; UniProt L7VQD8
endo-β-1,4-xylanase (XynA;Xyn;NfXyn;NfXyn11) (Xyn11A), EC 3.2.1.8 - Thermopolyspora flexuosa DSM43186 / ATCC35864; GenBank CAD48747.1; UniProt Q8GMV7; PDB 1M4W, 3B5L, 3MF6, 3MF9, 3MFA, 3MFC
endo-β-1,4-xylanase (Xyl1; GH11A), EC 3.2.1.8 - uncultured bacterium; GenBank AMO13185.1; UniProt A0A127JBT0
xylanase (XYL12), EC 3.2.1.8 - uncultured bacterium; GenBank AQQ74637.1
xylanase (XYL13B), EC 3.2.1.8 - uncultured bacterium; GenBank AQQ75128.1
xylanase (con56), EC 3.2.1.8 - uncultured bacterium; GenBank AQQ74941.1
xylanase (XYL40), EC 3.2.1.8 - uncultured bacterium; GenBank AQQ74873.1
xylanase (XYL35), EC 3.2.1.8 - uncultured bacterium; GenBank AQQ74968.1
xylanase (XYL7), EC 3.2.1.8 - uncultured bacterium; GenBank AQQ74854.1
xylanase (XYL19), EC 3.2.1.8 - uncultured bacterium; GenBank AQQ74537.1
xylanase (con1238), EC 3.2.1.8 - uncultured bacterium; GenBank AQQ75315.1
xylanase (XYL26), EC 3.2.1.8 - uncultured bacterium; GenBank AQQ75062.1
xylanase (XYL3), EC 3.2.1.8 - uncultured bacterium; GenBank AQQ74669.1
xylanase (XYL1), EC 3.2.1.8 - uncultured bacterium; GenBank AQQ74915.1
xylanase (XYL11), EC 3.2.1.8 - uncultured bacterium; GenBank AQQ74465.1
xylanase (con1219), EC 3.2.1.8 - uncultured bacterium; GenBank AQQ75165.1
xylanase (X0012;Xyn12), EC 3.2.1.8 - uncultured bacterium; GenBank ADD82898.1; UniProt D4PAK8; PDB 5GV1, 5GY8, 5GY9, 5GYA, 5GYB, 5GYC, 5GYE, 5GYF, 5GYG, 5GYH, 5GYI
endo-β-1,4-xylanase (XYL7746), EC 3.2.1.8 - uncultured bacterium; GenBank AAQ90180.2; UniProt Q6TLP3
xylanase (XylCMS), EC 3.2.1.8 - uncultured bacterium; GenBank AYF57933.1
endo-β-1,4-xylanase (NtSymX11), EC 3.2.1.8 - uncultured bacterium; GenBank BBF66812.1; UniProt A0A3G9FT71
xylanase (XynR8) (partial), EC 3.2.1.8 - uncultured bacterium; GenBank ADN44273.1; UniProt E2JFA2
endo-β-1,4-xylanase (XYL6419), EC 3.2.1.8 - uncultured bacterium; GenBank AAS85782.1; UniProt Q6QHA2
endo-β-1,4-xylanase (XYL6807), EC 3.2.1.8 - uncultured bacterium; GenBank AAS85783.1; UniProt Q6QHA1
endo-β-1,4-xylanase (XYL6805), EC 3.2.1.8 - uncultured bacterium; GenBank AAS85784.1; UniProt Q6QHA0
endo-β-1,4-xylanase (Xyl6E7), EC 3.2.1.8 - uncultured bacterium; GenBank ADU33366.1; UniProt E7CR60
xylanase (PersiXyn2), EC 3.2.1.8 - uncultured bacterium; GenBank AYV88967.1
xylanase (PersiXyn1) (partial), EC 3.2.1.8 - uncultured bacterium; GenBank AYV88966.1
xylanase (Xyn22), EC 3.2.1.8 - uncultured bacterium; GenBank QHI00070.1; UniProt A0A6B9RHT4
xylanase (Xyl1;XYL1G3-ORF22), EC 3.2.1.8 - uncultured bacterium; GenBank AEV59726.1; UniProt G9BYA7
xylan endo-β-1,4-xylosidase (Xyn11), EC 3.2.1.8 - uncultured bacterium; GenBank AGN70389.1; PDB 8X65, 8X66
endo-β-1,4-xylanase (PW8), EC 3.2.1.8 - uncultured bacterium; GenBank ABI94366.1; UniProt A2T401
endo-β-1,4-xylanase (X2P1), EC 3.2.1.8 - uncultured bacterium; GenBank BAO65804.1; UniProt X5IHJ0
endo-β-1,4-xylanase (XYL7), EC 3.2.1.8 - uncultured bacterium; GenBank AHX56799.1; UniProt A0A023R755
xylanase (EvXyn11fl) (Xyn11), EC 3.2.1.8 - uncultured bacterium; GenBank ACB87630.1; UniProt B2LWN3; PDB 2VGD, 2VUJ, 2VUL
endo-β-1,4-xylanase (XynA3), EC 3.2.1.8 - uncultured Paenibacillaceae bacterium; GenBank QFX79337.1; UniProt A0A5P9WDA0
xylanase 11A (Xyn11A), EC 3.2.1.8 - Xylanimonas pachnodae; GenBank AAD54767.1; UniProt Q9RQB8
endo-β-1,4-xylanase B (XynC83), EC 3.2.1.8 - Achaetomium sp. Xz-8; GenBank AHE13930.1; UniProt V9Y0U5
endo-β-1,4-xylanase B (XynC81), EC 3.2.1.8 - Achaetomium sp. Xz-8; GenBank AHE13929.1; UniProt V9XVA4
xylanase (Xyn6;XynVI), EC 3.2.1.8 - Acrophialophora nainiana; GenBank ABG37635.1; UniProt Q0ZBK9
xylanase (Xyn;Xyn186), EC 3.2.1.8 - Alternaria sp. HB186; GenBank ABG33753.1; UniProt Q0Q592
xylanase A (XynA;Ex1A;ExlA), EC 3.2.1.8 - Aspergillus awamori ATCC11358; GenBank AAQ46967.1; UniProt C6F1J6, P55328
endo-β-1,4-xylanase B (XylB), EC 3.2.1.8 - Aspergillus cf. niger BCC14405; GenBank AAS67299.1; UniProt Q6QA21
endo-β-1,4-xylanase (ACLA_063140) (29340), EC 3.2.1.8 - Aspergillus clavatus NRRL 1; GenBank EAW12347.1; UniProt A1CCU0
endoxylanase (Xynf11A), EC 3.2.1.8 - Aspergillus fumigatus MKU1; GenBank ABN48478.1; UniProt Q4WG11
endo-β-1,4-xylanase (XynA), EC 3.2.1.8 - Aspergillus japonicus MU-2; GenBank BAI82107.1; UniProt D3KT79
xylanase C / xylanase 3 (XynC), EC 3.2.1.8 - Aspergillus kawachii; GenBank AAC60542.1; UniProt P33557; PDB 1BK1, 3RI8, 3RI9
xylanase B (XynB), EC 3.2.1.8 - Aspergillus kawachii IFO 4308; GenBank BAA07264.1; UniProt P48824
xylanase 1 (XlnA;X22), EC 3.2.1.8 - Aspergillus nidulans; GenBank CAA90073.1; UniProt P55332
xylanase 2 (XlnB;X24;AN9365.2), EC 3.2.1.8 - Aspergillus nidulans FGSC A4; GenBank CAA90074.1; UniProt P55333
xylanase 1 (XlnA;X22; AN3613.4; ANIA_03613), EC 3.2.1.8 - Aspergillus nidulans FGSC A4; GenBank EAA59821.1; UniProt P55332
endo-β-1,4-xylanase (XynIII;Xyn) (partial), EC 3.2.1.8 - URL Aspergillus niger A-25; GenBank ABY77763.1; UniProt B0LUX1
xylanase 5 (Xyn5), EC 3.2.1.8 - Aspergillus niger ATCC 90196; GenBank AAA99065.1; UniProt Q12549
xylanase 2 / B (XynB; XlnB; XinII; Xyl11; An01g00780), EC 3.2.1.8 - Aspergillus niger CBS 513.88; GenBank CAK43456.1; UniProt A2Q7I0, P55330
endo-β-1,4-xylanase 1 (XynA; XylA; XynII; ExlA; AnxA; AnXyn11; An14g07390; E-XYAN4), EC 3.2.1.8 - Aspergillus niger CBS 513.88; GenBank CAA01470.1; UniProt A2R4D1, P55329, Q45F01; PDB 1T6G, 1UKR, 2QZ2, 6QE8
xylanase B (XynB), EC 3.2.1.8 - Aspergillus niger CGMCC1067; GenBank AAM95167.1; UniProt F5CI28, P55330, Q8TG22, Q9HGU0
endo-β-1,4-xylanase B (XynB), EC 3.2.1.8 - Aspergillus niger IA-001; GenBank AGG38091.1; UniProt F5CI28
xylanase B (XynB), EC 3.2.1.8 - Aspergillus niger IBT-90; GenBank AAS46914.1; UniProt F5CI28, P55330, Q8TG22
xylanase (Xyn6), EC 3.2.1.8 - Aspergillus niger IBT-90; GenBank AAS46913.1; UniProt Q6QJ75
xylanase 2 (XynB;XlnB), EC 3.2.1.8 - Aspergillus niger IFO4066; GenBank BAA07265.1; UniProt P55330, Q9C1G6
xylanase B (XynB; MxynB-8), EC 3.2.1.8 - Aspergillus niger NL-1; GenBank AST23262.1
xylanase B (XynB), EC 3.2.1.8 - Aspergillus niger SCTCC 400264; GenBank ACN89393.1; UniProt P55330
xylanase (XynZF-2), EC 3.2.1.8 - Aspergillus niger XZ-3S; GenBank AFK10491.1; UniProt I3QKR9
endo-β-1,4-xylanase (Xyl;XAN), EC 3.2.1.8 - Aspergillus niveus PR-2; GenBank AEV23009.1; UniProt G9FXH4
endo-β-1,4-xylanase (AoXyn11A) (Xyn11A), EC 3.2.1.8 - Aspergillus oryzae CICC 40186; GenBank AFA51067.1; UniProt H6WWN7
xylanase G1 (XynG1;AO090001000111), EC 3.2.1.8 - Aspergillus oryzae RIB40; GenBank BAE56664.1; UniProt P87037
xylanase G2 (XynG2; AO090120000026), EC 3.2.1.8 - Aspergillus oryzae RIB40; GenBank BAB20794.1; UniProt Q9HFA4
xylanase G2 (XlnG2), EC 3.2.1.8 - Aspergillus oryzae VTCC-F-187; GenBank ACJ26384.1; UniProt Q9HFA4
xylanase B (XynB), EC 3.2.1.8 - Aspergillus sulphureus; GenBank AAZ95432.1; UniProt Q3S401
xylanase A (XynA), EC 3.2.1.8 - Aspergillus sulphureus; GenBank ABC84852.1; UniProt Q2I0I8
xylanase (Xyl-1), EC 3.2.1.8 - Aspergillus terreus; GenBank QZD35661.1; UniProt Q0CMZ1; PDB 8XZX, 8XZY, 8XZZ, 8Y00
endo-β-1,4-xylanase II (XynII;Xyn1), EC 3.2.1.8 - Aspergillus usamii E001; GenBank AAZ22340.1; UniProt A6N2L7, Q45UD8
endo-β-1,4-xylanase (AuXyn11D) (Xyn11D), EC 3.2.1.8 - Aspergillus usamii E001; GenBank AEY78618.1; UniProt G0YP28
xylanase 2 (XynI;AuXyn11A) (Xyn11A), EC 3.2.1.8 - Aspergillus usamii E001; GenBank ABC26492.1; UniProt Q2PU02
endoxylanase (Xynv11), EC 3.2.1.8 - Aspergillus versicolor; GenBank ABM55503.2; UniProt A2I7V2
endo-β-1,4-xylanase (XynI;XAPI) (acidophilic), EC 3.2.1.8 - Aureobasidium melanogenum ATCC 20524; GenBank BAB69655.1; UniProt Q96TR7
xylanase A (XynA;APX-II), EC 3.2.1.8 - Aureobasidium pullulans NRRL Y-2311-1 / ATCC62921; GenBank AAA67558.1; UniProt Q12562, Q9UW17
xylanase (Xyl2) (Xyn11B), EC 3.2.1.8 - Bipolaris sorokiniana YB1; GenBank CAA06151.1; UniProt O13447, Q9HEN5
xylanase 1 (Xyl1), EC 3.2.1.8 - Bipolaris zeicola SB111; GenBank AAA33024.1; UniProt Q06562
xylanase 2 (Xyl2), EC 3.2.1.8 - Bipolaris zeicola SB111; GenBank AAC62815.1; UniProt Q00350
xylanase 3 (Xyl3), EC 3.2.1.8 - Bipolaris zeicola SB111; GenBank AAC62816.1; UniProt Q00351
xylanase (Xyn11;BA-XYL11a) (Xyl11A), EC 3.2.1.8 - Bispora antennata CBS 126 38; GenBank AFY98621.1; UniProt M1G4Y1
endo-β-1,4-xylanase 11B (Xyl11B), EC 3.2.1.8 - Bispora sp. MEY-1; GenBank ACN89785.1; UniProt C6FGW6
endo-β-1,4-xylosidase (BmXyn11A), EC 3.2.1.8 - Blastobotrys mokoenaii 8B8E[A,B,C,D,E]
xylanase (XynBc1), EC 3.2.1.8 - Botrytis cinerea B05.10; GenBank ACF16413.1; UniProt B3VSG7
endo-β-1,4-xylanase (XynBc1) (Xyn11A), EC 3.2.1.8 - Botrytis cinerea SAS56; GenBank AAZ03776.1; UniProt Q2LMP0
xylanase (XylCg;4386742;CHG02074.1) (15567), EC 3.2.1.8 - Chaetomium globosum CBS 148.51; GenBank XP_001221295.1; UniProt Q2HCI0
xylanase A (CgxA), EC 3.2.1.8 - Chaetomium gracile; GenBank ACR92587.1; UniProt Q12579
xylanase B (CgxB), EC 3.2.1.8 - Chaetomium gracile; GenBank BAA08650.1; UniProt Q12580
endo-β-1,4-xylanase, EC 3.2.1.8 - Chaetomium sp. CQ31; GenBank ADW78258.1; UniProt G0WRC8
endo-xylanase (Xyl7), EC 3.2.1.8 - Chrysosporium lucknowense VKM F-3500-D / C1; GenBank AEN99942.1; UniProt G3FAR0
endo-xylanase (Xyl8), EC 3.2.1.8 - Chrysosporium lucknowense VKM F-3500-D / C1; GenBank AEN99943.1; UniProt G3FAR1
xylanase (Xyl1), EC 3.2.1.8 - Claviceps purpurea T5; GenBank CAA76570.1; UniProt O74716
endo-β-1,4-xylanase (Xyl1), EC 3.2.1.8 - Colletotrichum lindemuthianum 1472; GenBank AIG53790.1; UniProt A0A1C6ZZN8
endo-β-1,4-xylanase (CcXyn11C) (Xyn11C), EC 3.2.1.8 - Coprinopsis cinerea Okayama-7 #130; GenBank AFR33049.1; UniProt U5HU68
xylanase (Xyn-CS2), EC 3.2.1.8 - Cryptococcus sp. S-2; GenBank BAA09698.1; UniProt Q92397
xylanase 1 (Xyl1), EC 3.2.1.8 - Exserohilum turcicum; GenBank CAB52417.1; UniProt Q9UVZ3
endo-1,4-β-xylanase A (XylA), EC 3.2.1.8 - Fusarium graminearum 180378; GenBank AAP41129.1; UniProt Q7ZA57
xylanase 2 / B (Xyl2;XylB;FG03624.1;FGSG_03624), EC 3.2.1.8 - Fusarium graminearum PH-1; GenBank CAI10733.1; UniProt Q5NDZ1
xylanase (FGSG_10999), EC 3.2.1.8 - Fusarium graminearum PH-1; GenBank CEF87845.1; UniProt I1S2K3
xylanase 5 (Xyl5), EC 3.2.1.8 - Fusarium oxysporum f. sp. lycopersici 42-87; GenBank AAK27974.1; UniProt Q9C1R2
xylanase (Xyl2; Xyn11a), EC 3.2.1.8 - Fusarium oxysporum f. sp. lycopersici 4287; GenBank KNB08954.1; UniProt A0A0D2Y051, A0A0J9VBX6, X0M5X0; PDB 5JRM, 5JRN
xylan endo-β-1,4-xylosidase (NhGH11; NECHADRAFT_106153), EC 3.2.1.8 - Fusarium vanettenii 77-13-4; GenBank XP_003050975.1; UniProt C7YSL3; PDB 6Y0H, 7ZQ0, 8AF4, 8AF5, 8AF6
endo-β-1,4-xylanase (CfXyn1-1), EC 3.2.1.8 - Holomastigotoides mirabile; GenBank BAH56520.1; UniProt C0STU7
endo-β-1,4-xylanase (CfXyn2), EC 3.2.1.8 - Holomastigotoides mirabile; GenBank BAH56522.1; UniProt C0STU9
endo-β-1,4-xylanase (CfXyn3-1), EC 3.2.1.8 - Holomastigotoides mirabile; GenBank BAH56524.1; UniProt C0STV1
β-1,4-xylanase (Xyn2;X2), EC 3.2.1.8 - Humicola grisea var. thermoidea 60849; GenBank AAG16891.1; UniProt Q9HGE1
xylanase 1 (Xyl1;Xyl I), EC 3.2.1.8 - Humicola insolens; GenBank CAA53632.1; UniProt P55334
xylanase (Xyn11A), EC 3.2.1.8 - Humicola insolens Y1; GenBank AHC72381.1; UniProt V9TS54
xylanase I (XynI;HoXyn11A) (Xyn11A), EC 3.2.1.8 - URL Hypocrea orientalis EU7-22; GenBank AFD50198.1; UniProt H9C5T6
xylanase (XynA;PbXynA), EC 3.2.1.8 - Kalmanozyma brasiliensis; GenBank XP_016294077.1; UniProt V5EZ11
xylanase (Xyn11A), EC 3.2.1.8 - Lentinula edodes STAMETS CS-2; GenBank AAL04152.1; UniProt Q96UV7
xylanase (Xyn1), EC 3.2.1.8 - Leucocoprinus gongylophorus; GenBank ABN81018.1; UniProt A6YAP7
endo-β-1,4-xylanase (LpsGH11), EC 3.2.1.8 - Lyrodus pedicellatus; GenBank VAX65846.1; UniProt A0A8K1XLS7
xylanase 2 (Xyn2), EC 3.2.1.8 - Neocallimastix frontalis; GenBank CAA57820.1; UniProt Q01426
xylanase 3 (Xyn3), EC 3.2.1.8 - Neocallimastix frontalis MCH3; GenBank CAA57717.1; UniProt Q01421
xylanase (Xyn11A) (Xyn11A), EC 3.2.1.8 - Neocallimastix frontalis SK1; GenBank AAT99015.1; UniProt Q5YB84
bifunctional acetylxylan esterase / endo-β-1,4-xylanase (AxeS20E;XynS20E), EC 3.2.1.8 - Neocallimastix patriciarum; GenBank ACL68347.1; UniProt B8YG19
xylanase A / 11A (XynA; XylA; Xyl11A; NpXyn11A; E-XYLNP) (Xyn11A), EC 3.2.1.8 - Neocallimastix patriciarum; GenBank CAA46498.1; UniProt P29127; PDB 2C1F, 2VG9
endo-β-1,4-xylanase (XynC;CDBFV;Xyn-CDBFV;XynCDBFV), EC 3.2.1.8 - Neocallimastix patriciarum; GenBank AAF14365.1; UniProt Q9UV68; PDB 3WP4, 3WP5, 3WP6
endo-β-1,4-xylanase (XynS20), EC 3.2.1.8 - Neocallimastix patriciarum; GenBank ABW04217.1; UniProt A8TGA1
xylanase (Xyn2A), EC 3.2.1.8 - Neocallimastix sp. GMLF2; GenBank ACL80751.1; UniProt B8YQ34
endo-β-1,4-xylanase (OpXyn11A) (Xyn11A), EC 3.2.1.8 - Ophiostoma piliferum FCC 55A; GenBank AFR33048.1; UniProt U5HTS3
xylanase A (XynA), EC 3.2.1.8 - Orpinomyces sp. PC-2; GenBank AAD04194.1; UniProt Q92257
β-1,4-xylanase (XynA;PtXynA), EC 3.2.1.8 - Paecilomyces sp. thermophila / Paecilomyces thermophila J18; GenBank ACS26244.1; UniProt D1G4K3
xylanase, EC 3.2.1.8 - Paecilomyces variotii BAINIER; GenBank AAS31744.1; UniProt P81536; PDB 1PVX
xylanase (Xyl2; XYL-2), EC 3.2.1.8 - Penicillium chrysogenum P33; GenBank AXM42379.1; UniProt B6F254
endo-β-1,4-xylanase (XynA), EC 3.2.1.8 - Penicillium citrinum FERM P-15944 / MU-4; GenBank BAE71133.1; UniProt Q2PGY1
xylanase A (XynA), EC 3.2.1.8 - Penicillium griseofulvum A160; GenBank XP_040650586.1; UniProt A0A135LSW2
xylanase 3 (Xyn3;PoXyn3) (probable fragment), EC 3.2.1.8 - Penicillium occitanis (nom. inval.) Pol6; GenBank ACU65026.1; UniProt E2CWV9, E2CWW0
xylanase 2 (Xyn2;PoXyn2), EC 3.2.1.8 - Penicillium occitanis (nom. inval.) Pol6; GenBank AFH89035.1; UniProt I3PW13
endo-β-1,4-xylanase B (XynA;PoXynA;XynB), EC 3.2.1.8 - Penicillium oxalicum B3-11-2; GenBank ADV31286.1; UniProt E7EF85
endo-β-1,4-xylanase / xylanase 2 (Xyl2) (Xyn11A), EC 3.2.1.8 - Penicillium oxalicum GZ-2; GenBank AGW24299.1; UniProt U3MZH8
endo-β-1,4-xylanase (Xyn3; EpXYN3; Pp03584), EC 3.2.1.8 - Penicillium parvum 4-14 / CCTCC M2015404; GenBank AVA16959.1; UniProt A0A2U7R6V5
endo-β-1,4-xylanase (XynA), EC 3.2.1.8 - Penicillium sp. 40; GenBank BAA88421.1; UniProt Q9UUQ2
endo-β-1,4-xylanase, EC 3.2.1.8 - Penicillium sp. CGMCC 1669; GenBank ACY70400.1; UniProt D1GFE6
xylanase (Gh11-1), EC 3.2.1.8 - Phaedon cochleariae; GenBank AGK45632.1; UniProt K7DW97, N0A7R5, O97402
xylanase (Gh11-2), EC 3.2.1.8 - Phaedon cochleariae; GenBank AGK45631.1; UniProt K7DWA5, N0ACL8
xylanase B (XynB), EC 3.2.1.8 - Phanerochaete chrysosporium ME446; GenBank AAG44995.1; UniProt Q9HEY9, Q9HEZ0
endo-β-1,4-xylanase B (XynB-1), EC 3.2.1.8 - Phanerochaete chrysosporium RP78; GenBank ABZ88798.1; UniProt B7SIW1
endo-β-1,4-xylanase (XynMF13A), EC 3.2.1.8 - Phoma sp. MF13; GenBank AVV62005.1; UniProt A0A3G1PY66
xylanase A (XynA), EC 3.2.1.8 - Piromyces sp.; GenBank CAA62969.1; UniProt Q12667
xylanase (XynZG), EC 3.2.1.8 - Plectosphaerella cucumerina; GenBank ABA08462.1; UniProt Q38Q19
endo-β-1,4-xylanase (Pa_2_13730) (Xyn11A), EC 3.2.1.8 - Podospora anserina S mat+; GenBank CAP60973.1; UniProt B2AC12, E2GHW3
xylanase (Xyn11D; PolyX) (Xyn11D), EC 3.2.1.8 - Polyplastron multivesiculatum; GenBank CAD56867.1; UniProt Q70WH8, Q9XXV4
xylanase A (XynA) (Xyn11A), EC 3.2.1.8 - Polyplastron multivesiculatum; GenBank CAA08859.1; UniProt O77398
xylanase (Xyl1;Xyn22), EC 3.2.1.8 - Pyricularia grisea KEN60-19; GenBank AAC41683.1; UniProt P0CT48, P55335
MG07955.4 (Xyl1), EC 3.2.1.8 - Pyricularia oryzae 70-15; GenBank XP_368051.1; UniProt P55335
endo-β-1,4-xylanase (RrXyn11A) (Xyn11A), EC 3.2.1.8 - Rhizophlyctis rosea; GenBank AWL24826.1; UniProt A0A2U8LMQ3
xylanase (Xyn-2;Xyn-II;RXyn2), EC 3.2.1.8 - Rhizopus arrhizus NRRL 29086; GenBank AHF72524.1; UniProt W0HJ53; PDB 9K1N
endo-1,4-β-xylanase (Xyn1), EC 3.2.1.8 - Saitozyma flava I-11; GenBank ABY50453.1; UniProt B0FIU1
xylanase A (XynA), EC 3.2.1.8 - Scheffersomyces stipitis NRRL Y-11543; GenBank AAD37441.2; UniProt Q9Y7F2
xylanase A (XynA;SCHCODRAFT_45736), EC 3.2.1.8 - Schizophyllum commune H4-8 / KCTC 6482; GenBank EFJ03564.1; UniProt D8PN69, P35809
xylanase 1 (Xyn1), EC 3.2.1.8 - Sclerotinia sclerotiorum S2; GenBank AGS16702.1; UniProt S5RSV2
xylanase (Xyl1), EC 3.2.1.8 - Scytalidium acidophilum; GenBank AAQ22691.1; UniProt Q6VAY1; PDB 3M4F
xylanase (XynM), EC 3.2.1.8 - Talaromyces amestolkiae CIB; GenBank ARM38922.1; UniProt A0A1W6I4A1
endo-β-1,4-xylanase B (XynB), EC 3.2.1.8 - Talaromyces funiculosus 8/403; GenBank CAD33900.1; UniProt Q8J0K5
endo-β-1,4-xylanase C (XynC;PfXynC), EC 3.2.1.8 - Talaromyces funiculosus IMI-134756 / ATCC 62998 / 8/403; GenBank CAC15487.1; UniProt Q9HFH0; PDB 1TE1
xylanase 11A (XylA;TcXylA), EC 3.2.1.8 - Talaromyces pinophilus CF-2612; GenBank BAO51919.1; UniProt W8VY26
xylanase 11B (XylB;TcXylB), EC 3.2.1.8 - Talaromyces pinophilus CF-2612; GenBank BAO51920.1; UniProt W8VTF2
xylanase 11C (XylC;TcXylC), EC 3.2.1.8 - Talaromyces pinophilus CF-2612; GenBank BAO51921.1; UniProt W8VR85; PDB 3WP3, 5HXV
xylanase 11G (XylG;TcXylG), EC 3.2.1.8 - Talaromyces pinophilus CF-2612; GenBank BAO51925.1; UniProt W8VTF5
xylanase 11E (XylE;TcXylE), EC 3.2.1.8 - Talaromyces pinophilus CF-2612; GenBank BAO51923.1; UniProt W8VKG2
xylanase 11F (XylF;TcXylF), EC 3.2.1.8 - Talaromyces pinophilus CF-2612; GenBank BAO51924.1; UniProt W8VY27
xylanase B (XynB), EC 3.2.1.8 - Talaromyces purpureogenus MYA-38; GenBank CAA90390.1; UniProt Q12666, Q96W72
xylanase (XynF;PfXynF), EC 3.2.1.8 - Talaromyces versatilis 8/403; GenBank AHI42057.1; UniProt W8DXL0
xylanase (XynE;PfXynE), EC 3.2.1.8 - Talaromyces versatilis 8/403; GenBank AHI42056.1; UniProt W8DY44
xylanase 11C (Xyn11C), EC 3.2.1.8 - Thermochaetoides thermophila; GenBank CAD48751.1; UniProt Q8J1V4
xylanase 11B (Xyn11B), EC 3.2.1.8 - Thermochaetoides thermophila; GenBank CAD48750.1; UniProt Q8J1V5
xylanase 11A (Xyn11A), EC 3.2.1.8 - Thermochaetoides thermophila CBS730.95; GenBank AAR67679.1; UniProt Q6UN40, Q8J1V6; PDB 1H1A, 1XNK
endo-β-1,4-xylanase (NOKS4_002370-RA) (likely frameshift), EC 3.2.1.8 - Thermomyces lanuginosus SS-8; GenBank AEH57194.1; UniProt F8UV78
xylanase A (XynA; XynA2; XynI; TLX; TlXyn; TlXyn11), EC 3.2.1.8 - Thermomyces lanuginosus SSBP / ATCC 46882 / DSM10635; GenBank AAB94633.1; UniProt O43097; PDB 1YNA
xylanase (XylMh), EC 3.2.1.8 - Thermothelomyces heterothallicus F.2.1.4; GenBank QBC65279.1; UniProt A0A411JJV5
xylanase (Xyn1; SfXyn1; Xyl6; MYCTH_89603), EC 3.2.1.8 - Thermothelomyces thermophilus ATCC 42464; GenBank AEO55365.1; UniProt G2Q4S6
xylanase (Xyl7;MYCTH_100068), EC 3.2.1.8 - Thermothelomyces thermophilus ATCC 42464; GenBank AEO57157.1; UniProt G2Q913
xylanase (Xyl2;MYCTH_2121801), EC 3.2.1.8 - Thermothelomyces thermophilus ATCC 42464; GenBank AEO62054.1; UniProt G2QNI1
xylanase V (Xyl5;Xyl 5;Xyl V) (Xyn11C), EC 3.2.1.8 - Thermothelomyces thermophilus ATCC 42464; GenBank AEO54512.1; UniProt G2Q4M3
xylanase (THITE_2107799), EC 3.2.1.8 - Thermothielavioides terrestris NRRL 8126; GenBank AEO62969.1; UniProt G2QV82
xylanase (THITE_2042100), EC 3.2.1.8 - Thermothielavioides terrestris NRRL 8126; GenBank AEO63680.1; UniProt G2QUC8
endo-β-1,4-xylanase (Xyn2;XynII;ThXynII), EC 3.2.1.8 - Trichoderma harzianum C4; GenBank ACF40831.1; UniProt B5A7N4
xylanase (Xyn11A; TXyn11A), EC 3.2.1.8 - Trichoderma harzianum TP3-36; GenBank QIA61291.1; UniProt A0A0F9XA32
xylanase II (XynII; XYNII) (partial), EC 3.2.1.8 - Trichoderma longibrachiatum F8W669 3AKP[A,B]
endoxylanase (Ex2), EC 3.2.1.8 - Trichoderma pseudokoningii K9301 (CCTCC M 2010223); GenBank ABY71932.1; UniProt B0FXM0
xylanase 1 (Xyn1;XYNI), EC 3.2.1.8 - Trichoderma reesei; GenBank AAE16058.1; UniProt P36218; PDB 1XYN
endo-β-1,4-xylanase 2 (Xyn2;XYNII;Xyn11;EX2;BD-11) (Xyn11A), EC 3.2.1.8 - Trichoderma reesei RUT-C30; GenBank AAB29346.1; UniProt A0A2T4BZZ5, B2CZF9, G0RUP7, P36217, Q02244; PDB 1ENX, 1RED, 1REE, 1REF, 1XYO, 1XYP, 2D97, 2D98, 2DFB, 2DFC, 3LGR, 4HK8, 4HK9, 4HKL, 4HKO, 4HKW, 4S2D, 4S2F, 4S2G, 4S2H, 4XPV, 4XQ4, 4XQD, 4XQW, 5K7P, 5ZF3, 5ZH0, 5ZH9, 5ZII, 5ZIW, 5ZKZ, 5ZO0, 6JUG, 6JWB, 6JXL, 6JZP, 6K9O, 6K9R, 6K9W, 6K9X, 6KVV, 6KW9, 6KWC, 6KWD, 6KWE, 6KWF, 6KWG, 6KWH, 7MGU, 8KEU, 8YJI
endo-β-1,4-xylanase (XynA), EC 3.2.1.8 - Trichoderma sp. SC9; GenBank ADB28453.1; UniProt D2XV89
xylanase, EC 3.2.1.8 - URL Trichoderma sp. SY; GenBank AAN78423.1; UniProt Q8J0T4
xylanase IIa (Xyn2A) (partial), EC 3.2.1.8 - Trichoderma viride A44594; GenBank AAS31740.1; UniProt Q7M519
xylanase (E-XYTR1), EC 3.2.1.8 - Trichoderma viride; GenBank CAB60757.1; UniProt Q9UVF9
Type 3 (fragment), EC 3.2.1.8 - uncultured bovine rumen ciliate; GenBank AEQ16452.1; UniProt G5DDC0
xylanase 1 (partial), EC 3.2.1.8 - uncultured bovine rumen ciliate; GenBank AEQ16453.1; UniProt G5DDC1
endo-xylanase (Xyn11-1), EC 3.2.1.8 - uncultured fungus; GenBank AJG04007.1; UniProt A0A0B5JRQ1
xylanase R8 (XynR8) (partial), EC 3.2.1.8 - uncultured Neocallimastigales; GenBank AAY18781.1; UniProt Q3KT08
xylanase (XynG), EC 3.2.1.8 - Verticillium dahliae; GenBank ABE02800.1; UniProt Q0ZHI9
xylanase (Pm23;BN138_226), EC 3.2.1.8 - termite gut metagenome; GenBank CCO21038.1; UniProt S0DFN2
xylanase (Mxyl; TSDV-MX1), EC 3.2.1.8 - uncultured microorganism; GenBank AFP81696.1; UniProt J7GPW4; PDB 8JST
xylanase (CM8; XylM), EC 3.2.1.8 - uncultured organism; GenBank ARI46384.1; UniProt A0A1W5YNX4
exo-β-1,4-xylanase, EC 3.2.1.37 - unidentified 5VQJ_A 5VQJ[A]
xylanase 11A (Xyn11A), EC 3.2.1.8 - Phialophora sp. P13; GenBank AEM05866.1
xylanase (fragment), EC 3.2.1.8 - Piromyces communis; GenBank AAG18439.1; UniProt Q9HFT3
endo-β-1,4-xylanase (Xyl11-1), EC 3.2.1.8 - Pseudallescheria sp. JSM-2; GenBank AFG19439.1
endo-β-1,4-xylanase (XynA) (fragment), EC 3.2.1.8 - Rasamsonia emersonii; GenBank AAL32054.1
endo-1,4-β-xylanase (fragment), EC 3.2.1.8 - Thielavia terrestris A44598
xylanase, EC 3.2.1.8 - Trichoderma harzianum E58; GenBank AAS31741.1; UniProt P48793; PDB 1XND
xylanase (fragment), EC 3.2.1.8 - Trichoderma reesei; GenBank AAG01167.1; UniProt Q9HGT9